Vesicle trafficking > post-Golgi trafficking > clathrin coated vesicle (CCV) machinery > TPLATE cargo co-adaptor complex > component LOLITA
Capsicum annuum, MapMan bin assignment (PLAZA 5.0)

Identifier: 22.3.1.7.3
Parent bin: Vesicle trafficking > post-Golgi trafficking > clathrin coated vesicle (CCV) machinery > TPLATE cargo co-adaptor complex

Genes assigned to this bin (2):
- CAN.G321.60
- CAN.G407.94
